7,8-dihydroneopterin triphosphate biosynthesis in Limosilactobacillus frumenti DSM 13145

Class: Cofactor biosynthesis. Proteins placed by automatic annotation (unreviewed entries).

Sub-pathway: 7,8-dihydroneopterin triphosphate from GTP
Step 1 of 1: GTP cyclohydrolase I (EC 3.5.4.16). Genes: folE (FD27_GL001196, A0A0R1P5E2)
  GTP + H2O = 7,8-dihydroneopterin 3'-triphosphate + formate + H(+) [RHEA:17473]
